One subsystem of EMBL GEMs Algoriphagus ratkowskyi DSM 22686, a genome-scale metabolic model of Algoriphagus ratkowskyi DSM 22686: 114 reactions and 39 genes.
The model file names no subsystems; reactions are grouped by the subsystem or pathway that their identifiers have in BiGG, VMH, KEGG or MetaCyc, so a group may be only a fragment of its pathway.

1. 3-oxoacyl-[acyl-carrier-protein] reductase (n-C4:0), EC 1.1.1.100
   Acetoacetyl-ACP + H+ + NADPH ⇌ (3R)-3-Hydroxyacyl-[acyl-carrier protein] + NADP+  (cytosol)
   Genes: WP_086501037.1 or WP_086501107.1 or WP_086502547.1

2. 3-hydroxyacyl-[acyl-carrier-protein] dehydratase (n-C4:0), EC 4.2.1.58
   (3R)-3-Hydroxyacyl-[acyl-carrier protein] → But-2-enoyl-[acyl-carrier protein] + H2O  (cytosol)

3. Enoyl-[acyl-carrier-protein] reductase (NADH) (n-C4:0), EC 2.3.1.-
   But-2-enoyl-[acyl-carrier protein] + H+ + NADH → Butyryl-ACP (n-C4:0ACP) + NAD+  (cytosol)
   Genes: WP_086503047.1

4. 3-oxoacyl-[acyl-carrier-protein] synthase (n-C6:0), EC 2.3.1.86
   Butyryl-ACP (n-C4:0ACP) + H+ + Malonyl-[acyl-carrier protein] → 3-Oxohexanoyl-[acyl-carrier protein] + Acyl carrier protein + CO2  (cytosol)
   Genes: WP_086497830.1 or WP_086502233.1 or WP_086502298.1

5. 3-oxoacyl-[acyl-carrier-protein] reductase (n-C6:0), EC 2.3.1.86
   3-Oxohexanoyl-[acyl-carrier protein] + H+ + NADPH ⇌ (R)-3-Hydroxyhexanoyl-[acyl-carrier protein] + NADP+  (cytosol)
   Genes: WP_086501037.1 or WP_086501107.1 or WP_086502547.1

6. 3-hydroxyacyl-[acyl-carrier-protein] dehydratase (n-C6:0), EC 4.2.1.59
   (R)-3-Hydroxyhexanoyl-[acyl-carrier protein] → H2O + Trans-Hex-2-enoyl-[acyl-carrier protein]  (cytosol)

7. Enoyl-[acyl-carrier-protein] reductase (NADH) (n-C6:0), EC 2.3.1.-
   H+ + NADH + Trans-Hex-2-enoyl-[acyl-carrier protein] → Hexanoyl-ACP (n-C6:0ACP) + NAD+  (cytosol)
   Genes: WP_086503047.1

8. 3-oxoacyl-[acyl-carrier-protein] synthase (n-C8:0), EC 2.3.1.86
   H+ + Hexanoyl-ACP (n-C6:0ACP) + Malonyl-[acyl-carrier protein] → 3-Oxooctanoyl-[acyl-carrier protein] + Acyl carrier protein + CO2  (cytosol)
   Genes: WP_086497830.1 or WP_086502233.1 or WP_086502298.1

9. 3-oxoacyl-[acyl-carrier-protein] reductase (n-C8:0), EC 2.3.1.86
   3-Oxooctanoyl-[acyl-carrier protein] + H+ + NADPH ⇌ (R)-3-Hydroxyoctanoyl-[acyl-carrier protein] + NADP+  (cytosol)
   Genes: WP_086501037.1 or WP_086501107.1 or WP_086502547.1

10. 3-hydroxyacyl-[acyl-carrier-protein] dehydratase (n-C8:0), EC 4.2.1.59
   (R)-3-Hydroxyoctanoyl-[acyl-carrier protein] → H2O + Trans-Oct-2-enoyl-[acyl-carrier protein]  (cytosol)

11. Enoyl-[acyl-carrier-protein] reductase (NADH) (n-C8:0), EC 2.3.1.-
   H+ + NADH + Trans-Oct-2-enoyl-[acyl-carrier protein] → NAD+ + Octanoyl-ACP (n-C8:0ACP)  (cytosol)
   Genes: WP_086503047.1

12. 3-oxoacyl-[acyl-carrier-protein] synthase (n-C10:0), EC 2.3.1.86
   H+ + Malonyl-[acyl-carrier protein] + Octanoyl-ACP (n-C8:0ACP) → 3-Oxodecanoyl-[acyl-carrier protein] + Acyl carrier protein + CO2  (cytosol)
   Genes: WP_086497830.1 or WP_086502233.1 or WP_086502298.1

13. 3-oxoacyl-[acyl-carrier-protein] reductase (n-C10:0), EC 2.3.1.86
   3-Oxodecanoyl-[acyl-carrier protein] + H+ + NADPH ⇌ (R)-3-Hydroxydecanoyl-[acyl-carrier protein] + NADP+  (cytosol)
   Genes: WP_086501037.1 or WP_086501107.1 or WP_086502547.1

14. 3-hydroxyacyl-[acyl-carrier-protein] dehydratase (n-C10:0), EC 4.2.1.59
   (R)-3-Hydroxydecanoyl-[acyl-carrier protein] → H2O + Trans-Dec-2-enoyl-[acyl-carrier protein]  (cytosol)

15. Enoyl-[acyl-carrier-protein] reductase (NADH) (n-C10:0), EC 2.3.1.-
   H+ + NADH + Trans-Dec-2-enoyl-[acyl-carrier protein] → Decanoyl-ACP (n-C10:0ACP) + NAD+  (cytosol)
   Genes: WP_086503047.1

16. 3-oxoacyl-[acyl-carrier-protein] synthase (n-C12:0), EC 2.3.1.86
   Decanoyl-ACP (n-C10:0ACP) + H+ + Malonyl-[acyl-carrier protein] → 3-Oxododecanoyl-[acyl-carrier protein] + Acyl carrier protein + CO2  (cytosol)
   Genes: WP_086497830.1 or WP_086502233.1 or WP_086502298.1

17. 3-oxoacyl-[acyl-carrier-protein] reductase (n-C12:0), EC 2.3.1.86
   3-Oxododecanoyl-[acyl-carrier protein] + H+ + NADPH ⇌ (R)-3-Hydroxydodecanoyl-[acyl-carrier protein] + NADP+  (cytosol)
   Genes: WP_086501037.1 or WP_086501107.1 or WP_086502547.1

18. 3-hydroxyacyl-[acyl-carrier-protein] dehydratase (n-C12:0), EC 4.2.1.59
   (R)-3-Hydroxydodecanoyl-[acyl-carrier protein] → H2O + Trans-Dodec-2-enoyl-[acyl-carrier protein]  (cytosol)

19. Enoyl-[acyl-carrier-protein] reductase (NADH) (n-C12:0), EC 2.3.1.-
   H+ + NADH + Trans-Dodec-2-enoyl-[acyl-carrier protein] → Dodecanoyl-ACP (n-C12:0ACP) + NAD+  (cytosol)
   Genes: WP_086503047.1

20. 3-oxoacyl-[acyl-carrier-protein] synthase (n-C14:0), EC 2.3.1.86
   Dodecanoyl-ACP (n-C12:0ACP) + H+ + Malonyl-[acyl-carrier protein] → 3-Oxotetradecanoyl-[acyl-carrier protein] + Acyl carrier protein + CO2  (cytosol)
   Genes: WP_086497830.1 or WP_086502233.1 or WP_086502298.1

21. 3-oxoacyl-[acyl-carrier-protein] reductase (n-C14:0), EC 2.3.1.86
   3-Oxotetradecanoyl-[acyl-carrier protein] + H+ + NADPH ⇌ (R)-3-Hydroxytetradecanoyl-[acyl-carrier protein] + NADP+  (cytosol)
   Genes: WP_086501037.1 or WP_086501107.1 or WP_086502547.1

22. 3-hydroxyacyl-[acyl-carrier-protein] dehydratase (n-C14:0), EC 4.2.1.59
   (R)-3-Hydroxytetradecanoyl-[acyl-carrier protein] → H2O + Trans-Tetradec-2-enoyl-[acyl-carrier protein]  (cytosol)

23. Enoyl-[acyl-carrier-protein] reductase (NADH) (n-C14:0), EC 2.3.1.-
   H+ + NADH + Trans-Tetradec-2-enoyl-[acyl-carrier protein] → Myristoyl-ACP (n-C14:0ACP) + NAD+  (cytosol)
   Genes: WP_086503047.1

24. 3-oxoacyl-[acyl-carrier-protein] synthase (n-C16:0), EC 2.3.1.86
   H+ + Malonyl-[acyl-carrier protein] + Myristoyl-ACP (n-C14:0ACP) → 3-Oxohexadecanoyl-[acyl-carrier protein] + Acyl carrier protein + CO2  (cytosol)
   Genes: WP_086497830.1 or WP_086502233.1 or WP_086502298.1

25. 3-oxoacyl-[acyl-carrier-protein] reductase (n-C16:0), EC 2.3.1.86
   3-Oxohexadecanoyl-[acyl-carrier protein] + H+ + NADPH ⇌ R-3-hydroxypalmitoyl-[acyl-carrier protein] + NADP+  (cytosol)
   Genes: WP_086501037.1 or WP_086501107.1 or WP_086502547.1

26. 3-hydroxyacyl-[acyl-carrier-protein] dehydratase (n-C16:0), EC 4.2.1.59
   R-3-hydroxypalmitoyl-[acyl-carrier protein] → H2O + Trans-Hexadec-2-enoyl-[acyl-carrier protein]  (cytosol)

27. Enoyl-[acyl-carrier-protein] reductase (NADH) (n-C16:0), EC 1.3.1.9
   H+ + NADH + Trans-Hexadec-2-enoyl-[acyl-carrier protein] → NAD+ + Palmitoyl-ACP (n-C16:0ACP)  (cytosol)
   Genes: WP_086503047.1

28. 3-oxoacyl-[acyl-carrier-protein] synthase (n-C18:0), EC 2.3.1.41
   H+ + Malonyl-[acyl-carrier protein] + Palmitoyl-ACP (n-C16:0ACP) → 3-Oxooctadecanoyl-[acyl-carrier protein] + Acyl carrier protein + CO2  (cytosol)
   Genes: WP_086497830.1 or WP_086502233.1 or WP_086502298.1

29. 3-oxoacyl-[acyl-carrier-protein] reductase (n-C18:0), EC 1.1.1.100
   3-Oxooctadecanoyl-[acyl-carrier protein] + H+ + NADPH ⇌ (R)-3-Hydroxyoctadecanoyl-[acyl-carrier protein] + NADP+  (cytosol)
   Genes: WP_086501037.1 or WP_086501107.1 or WP_086502547.1

30. 3-hydroxyacyl-[acyl-carrier-protein] dehydratase (n-C18:0), EC 4.2.1.61
   (R)-3-Hydroxyoctadecanoyl-[acyl-carrier protein] → H2O + Trans-octadec-2-enoyl-[acyl-carrier protein]  (cytosol)

31. Enoyl-[acyl-carrier-protein] reductase (NADH) (n-C18:0), EC 1.3.1.9
   H+ + NADH + Trans-octadec-2-enoyl-[acyl-carrier protein] → NAD+ + Octadecanoyl-ACP (n-C18:0ACP)  (cytosol)
   Genes: WP_086503047.1

32. Enoyl-[acyl-carrier-protein] reductase (NADPH) (n-C18:0), EC 1.3.1.10
   H+ + NADPH + Trans-octadec-2-enoyl-[acyl-carrier protein] → NADP+ + Octadecanoyl-ACP (n-C18:0ACP)  (cytosol)
   Genes: WP_086503047.1

33. Acyl-[acyl-carrier-protein] synthetase  (n-C12:0), EC 6.2.1.
   Acyl carrier protein + ATP + Dodecanoate (n-C12:0) → AMP + Dodecanoyl-ACP (n-C12:0ACP) + Diphosphate  (cytosol)

34. Fatty-acyl-ACP hydrolase, EC 3.1.2.21
   Dodecanoyl-ACP (n-C12:0ACP) + H2O → Acyl carrier protein + Dodecanoate (n-C12:0) + H+  (cytosol)
   Genes: WP_086502987.1

35. Acyl-[acyl-carrier-protein] synthetase  (n-C8:0), EC 6.2.1.
   Acyl carrier protein + ATP + Octanoate (n-C8:0) → AMP + Octanoyl-ACP (n-C8:0ACP) + Diphosphate  (cytosol)

36. Fatty-acyl-ACP hydrolase, EC 3.1.2.21
   H2O + Octanoyl-ACP (n-C8:0ACP) → Acyl carrier protein + H+ + Octanoate (n-C8:0)  (cytosol)
   Genes: WP_086502987.1

37. Fatty-acyl-ACP hydrolase, EC 3.1.2.14
   H2O + Palmitoyl-ACP (n-C16:0ACP) → Acyl carrier protein + H+ + Hexadecanoate (n-C16:0)  (cytosol)
   Genes: WP_086502987.1

38. Enoyl-[acyl-carrier-protein] reductase (NADPH) (n-C16:0), EC 1.3.1.10
   H+ + NADPH + Trans-Hexadec-2-enoyl-[acyl-carrier protein] → NADP+ + Palmitoyl-ACP (n-C16:0ACP)  (cytosol)
   Genes: WP_086503047.1

39. Fatty-acyl-ACP hydrolase, EC 3.1.2.14
   H2O + Myristoyl-ACP (n-C14:0ACP) → Acyl carrier protein + H+ + Tetradecanoate (n-C14:0)  (cytosol)
   Genes: WP_086502987.1

40. Enoyl-[acyl-carrier-protein] reductase (NADPH) (n-C14:0), EC 2.3.1.86
   H+ + NADPH + Trans-Tetradec-2-enoyl-[acyl-carrier protein] → Myristoyl-ACP (n-C14:0ACP) + NADP+  (cytosol)
   Genes: WP_086503047.1

41. Enoyl-[acyl-carrier-protein] reductase (NADPH) (n-C12:0), EC 2.3.1.86
   H+ + NADPH + Trans-Dodec-2-enoyl-[acyl-carrier protein] → Dodecanoyl-ACP (n-C12:0ACP) + NADP+  (cytosol)
   Genes: WP_086503047.1

42. Fatty-acyl-ACP hydrolase, EC 3.1.2.21
   Decanoyl-ACP (n-C10:0ACP) + H2O → Acyl carrier protein + Decanoate (n-C10:0) + H+  (cytosol)
   Genes: WP_086502987.1

43. Enoyl-[acyl-carrier-protein] reductase (NADPH) (n-C10:0), EC 2.3.1.86
   H+ + NADPH + Trans-Dec-2-enoyl-[acyl-carrier protein] → Decanoyl-ACP (n-C10:0ACP) + NADP+  (cytosol)
   Genes: WP_086503047.1

44. Trans-2-decenoyl-ACP isomerase
   Trans-Dec-2-enoyl-[acyl-carrier protein] ⇌ Cis-dec-3-enoyl-[acyl-carrier protein] (n-C10:1)  (cytosol)

45. 3-oxoacyl-[acyl-carrier-protein] synthase (n-C12:1), EC 2.3.1.41
   Cis-dec-3-enoyl-[acyl-carrier protein] (n-C10:1) + H+ + Malonyl-[acyl-carrier protein] → 3-oxo-cis-dodec-5-enoyl-[acyl-carrier protein] + Acyl carrier protein + CO2  (cytosol)
   Genes: WP_086497830.1 or WP_086502233.1

46. 3-oxoacyl-[acyl-carrier-protein] reductase (n-C12:1), EC 1.1.1.100
   3-oxo-cis-dodec-5-enoyl-[acyl-carrier protein] + H+ + NADPH → (R)-3-hydroxy-cis-dodec-5-enoyl-[acyl-carrier protein] + NADP+  (cytosol)
   Genes: WP_086501037.1 or WP_086501107.1 or WP_086502547.1

47. 3-hydroxyacyl-[acyl-carrier-protein] dehydratase (n-C12:1), EC 4.2.1.61
   (R)-3-hydroxy-cis-dodec-5-enoyl-[acyl-carrier protein] → H2O + Trans-3-cis-5-dodecenoyl-[acyl-carrier protein]  (cytosol)

48. Enoyl-[acyl-carrier-protein] reductase (NADH) (n-C12:1), EC 1.3.1.9
   H+ + NADH + Trans-3-cis-5-dodecenoyl-[acyl-carrier protein] → Cis-dodec-5-enoyl-[acyl-carrier protein] (n-C12:1) + NAD+  (cytosol)
   Genes: WP_086503047.1

49. 3-oxoacyl-[acyl-carrier-protein] synthase (n-C14:1), EC 2.3.1.41
   Cis-dodec-5-enoyl-[acyl-carrier protein] (n-C12:1) + H+ + Malonyl-[acyl-carrier protein] → 3-oxo-cis-myristol-7-eoyl-[acyl-carrier protein] + Acyl carrier protein + CO2  (cytosol)
   Genes: WP_086497830.1 or WP_086502233.1

50. 3-oxoacyl-[acyl-carrier-protein] reductase (n-C14:1), EC 1.1.1.100
   3-oxo-cis-myristol-7-eoyl-[acyl-carrier protein] + H+ + NADPH → (R)-3-hydroxy-cis-myristol-7-eoyl-[acyl-carrier protein] + NADP+  (cytosol)
   Genes: WP_086501037.1 or WP_086501107.1 or WP_086502547.1

51. 3-hydroxyacyl-[acyl-carrier-protein] dehydratase (n-C14:1), EC 4.2.1.61
   (R)-3-hydroxy-cis-myristol-7-eoyl-[acyl-carrier protein] → H2O + Trans-3-cis-7-myristoleoyl-[acyl-carrier protein]  (cytosol)

52. Enoyl-[acyl-carrier-protein] reductase (NADH) (n-C14:1), EC 1.3.1.9
   H+ + NADH + Trans-3-cis-7-myristoleoyl-[acyl-carrier protein] → NAD+ + Cis-tetradec-7-enoyl-[acyl-carrier protein] (n-C14:1)  (cytosol)
   Genes: WP_086503047.1

53. 3-oxoacyl-[acyl-carrier-protein] synthase (n-C16:1), EC 2.3.1.41
   H+ + Malonyl-[acyl-carrier protein] + Cis-tetradec-7-enoyl-[acyl-carrier protein] (n-C14:1) → 3-oxo-cis-palm-9-eoyl-[acyl-carrier protein] + Acyl carrier protein + CO2  (cytosol)
   Genes: WP_086497830.1 or WP_086502233.1

54. 3-oxoacyl-[acyl-carrier-protein] reductase (n-C16:1), EC 1.1.1.100
   3-oxo-cis-palm-9-eoyl-[acyl-carrier protein] + H+ + NADPH → (R)-3-hydroxy-cis-palm-9-eoyl-[acyl-carrier protein] + NADP+  (cytosol)
   Genes: WP_086501037.1 or WP_086501107.1 or WP_086502547.1

55. 3-hydroxyacyl-[acyl-carrier-protein] dehydratase (n-C16:1), EC 4.2.1.61
   (R)-3-hydroxy-cis-palm-9-eoyl-[acyl-carrier protein] → H2O + Trans-3-cis-9-palmitoleoyl-[acyl-carrier protein]  (cytosol)

56. Enoyl-[acyl-carrier-protein] reductase (NADH) (n-C16:1), EC 1.3.1.9
   H+ + NADH + Trans-3-cis-9-palmitoleoyl-[acyl-carrier protein] → Cis-hexadec-9-enoyl-[acyl-carrier protein] (n-C16:1) + NAD+  (cytosol)
   Genes: WP_086503047.1

57. 3-oxoacyl-[acyl-carrier-protein] synthase (n-C18:1), EC 2.3.1.179
   H+ + Cis-hexadec-9-enoyl-[acyl-carrier protein] (n-C16:1) + Malonyl-[acyl-carrier protein] → 3-oxo-cis-vacc-11-enoyl-[acyl-carrier protein] + Acyl carrier protein + CO2  (cytosol)
   Genes: WP_086497830.1 or WP_086502233.1 or WP_086502298.1

58. 3-oxoacyl-[acyl-carrier-protein] reductase (n-C18:1), EC 1.1.1.100
   3-oxo-cis-vacc-11-enoyl-[acyl-carrier protein] + H+ + NADPH → (R)-3-hydroxy-cis-vacc-11-enoyl-[acyl-carrier protein] + NADP+  (cytosol)
   Genes: WP_086501037.1 or WP_086501107.1 or WP_086502547.1

59. 3-hydroxyacyl-[acyl-carrier-protein] dehydratase (n-C18:1), EC 4.2.1.61
   (R)-3-hydroxy-cis-vacc-11-enoyl-[acyl-carrier protein] → H2O + Trans-3-cis-11-vacceoyl-[acyl-carrier protein]  (cytosol)

60. Enoyl-[acyl-carrier-protein] reductase (NADH) (n-C18:1), EC 1.3.1.9
   H+ + NADH + Trans-3-cis-11-vacceoyl-[acyl-carrier protein] → NAD+ + Cis-octadec-11-enoyl-[acyl-carrier protein] (n-C18:1)  (cytosol)
   Genes: WP_086503047.1

61. Enoyl-[acyl-carrier-protein] reductase (NADPH) (n-C18:1), EC 1.3.1.10
   H+ + NADPH + Trans-3-cis-11-vacceoyl-[acyl-carrier protein] → NADP+ + Cis-octadec-11-enoyl-[acyl-carrier protein] (n-C18:1)  (cytosol)
   Genes: WP_086503047.1

62. Fatty-acyl-ACP hydrolase, EC 3.1.2.14
   H2O + Cis-hexadec-9-enoyl-[acyl-carrier protein] (n-C16:1) → Acyl carrier protein + H+ + Hexadecenoate (n-C16:1)  (cytosol)
   Genes: WP_086502987.1

63. Enoyl-[acyl-carrier-protein] reductase (NADPH) (n-C16:1), EC 1.3.1.10
   H+ + NADPH + Trans-3-cis-9-palmitoleoyl-[acyl-carrier protein] → Cis-hexadec-9-enoyl-[acyl-carrier protein] (n-C16:1) + NADP+  (cytosol)
   Genes: WP_086503047.1

64. Enoyl-[acyl-carrier-protein] reductase (NADPH) (n-C14:1), EC 1.3.1.10
   H+ + NADPH + Trans-3-cis-7-myristoleoyl-[acyl-carrier protein] → NADP+ + Cis-tetradec-7-enoyl-[acyl-carrier protein] (n-C14:1)  (cytosol)
   Genes: WP_086503047.1

65. Enoyl-[acyl-carrier-protein] reductase (NADPH) (n-C12:1), EC 1.3.1.10
   H+ + NADPH + Trans-3-cis-5-dodecenoyl-[acyl-carrier protein] → Cis-dodec-5-enoyl-[acyl-carrier protein] (n-C12:1) + NADP+  (cytosol)
   Genes: WP_086503047.1

66. Enoyl-[acyl-carrier-protein] reductase (NADPH) (n-C8:0), EC 2.3.1.86
   H+ + NADPH + Trans-Oct-2-enoyl-[acyl-carrier protein] → NADP+ + Octanoyl-ACP (n-C8:0ACP)  (cytosol)
   Genes: WP_086503047.1

67. Enoyl-[acyl-carrier-protein] reductase (NADPH) (n-C6:0), EC 2.3.1.86
   H+ + NADPH + Trans-Hex-2-enoyl-[acyl-carrier protein] → Hexanoyl-ACP (n-C6:0ACP) + NADP+  (cytosol)
   Genes: WP_086503047.1

68. Enoyl-[acyl-carrier-protein] reductase (NADPH) (n-C4:0), EC 2.3.1.86
   But-2-enoyl-[acyl-carrier protein] + H+ + NADPH → Butyryl-ACP (n-C4:0ACP) + NADP+  (cytosol)
   Genes: WP_086503047.1

69. D-alanine-D-alanine ligase (reversible), EC 6.3.2.4
   2 D-Alanine + ATP ⇌ ADP + D-Alanyl-D-alanine + H+ + Phosphate  (cytosol)
   Genes: WP_086499625.1

70. UDP-N-acetylmuramoyl-L-alanyl-D-glutamyl-meso-2,6-diaminopimeloyl-D-alanyl-D-alanine synthetase, EC 6.3.2.10
   D-Alanyl-D-alanine + ATP + UDP-N-acetylmuramoyl-L-alanyl-D-gamma-glutamyl-meso-2,6-diaminopimelate → ADP + H+ + Phosphate + UDP-N-acetylmuramoyl-L-alanyl-D-glutamyl-meso-2,6-diaminopimeloyl-D-alanyl-D-alanine  (cytosol)
   Genes: WP_086500661.1

71. Phospho-N-acetylmuramoyl-pentapeptide-transferase (meso-2,6-diaminopimelate), EC 2.7.8.13
   Undecaprenyl phosphate + UDP-N-acetylmuramoyl-L-alanyl-D-glutamyl-meso-2,6-diaminopimeloyl-D-alanyl-D-alanine → Undecaprenyl-diphospho-N-acetylmuramoyl-L-alanyl-D-glutamyl-meso-2,6-diaminopimeloyl-D-alanyl-D-alanine + UMP  (cytosol)
   Genes: WP_086499187.1

72. UDP-N-acetylglucosamine-N-acetylmuramyl-(pentapeptide)pyrophosphoryl-undecaprenol N-acetylglucosamine transferase, EC 2.4.1.227
   UDP-N-acetyl-D-glucosamine + Undecaprenyl-diphospho-N-acetylmuramoyl-L-alanyl-D-glutamyl-meso-2,6-diaminopimeloyl-D-alanyl-D-alanine → H+ + Undecaprenyl-diphospho-N-acetylmuramoyl-(N-acetylglucosamine)-L-ala-D-glu-meso-2,6-diaminopimeloyl-D-ala-D-ala + UDP  (cytosol)
   Genes: WP_086499880.1

73. Fatty-acid-CoA ligase (decanoate transport via vectoral Co-A coupling)
   ATP [cytosol] + CoA [cytosol] + Decanoate (n-C10:0) [periplasm] + H+ [periplasm] → AMP [cytosol] + Decanoyl-CoA (n-C10:0CoA) [cytosol] + H+ [cytosol] + Diphosphate [cytosol]
   Genes: WP_086501819.1

74. Fatty-acid-CoA ligase (dodecanoate transport via vectoral Co-A coupling)
   ATP [cytosol] + CoA [cytosol] + Dodecanoate (n-C12:0) [periplasm] + H+ [periplasm] → AMP [cytosol] + Dodecanoyl-CoA (n-C12:0CoA) [cytosol] + H+ [cytosol] + Diphosphate [cytosol]
   Genes: WP_086501819.1

75. Fatty-acid-CoA ligase (tetradecanoate transport via vectoral Co-A coupling)
   ATP [cytosol] + CoA [cytosol] + H+ [periplasm] + Tetradecanoate (n-C14:0) [periplasm] → AMP [cytosol] + H+ [cytosol] + Diphosphate [cytosol] + Tetradecanoyl-CoA (n-C14:0CoA) [cytosol]
   Genes: WP_086501819.1

76. Fatty-acid-CoA thioesterase (tetradecanoate), EC 3.1.2.2
   H2O + Tetradecanoyl-CoA (n-C14:0CoA) → CoA + H+ + Tetradecanoate (n-C14:0)  (cytosol)
   Genes: WP_086502330.1

77. Fatty-acid-CoA ligase (tetradecenoate transport via vectoral Co-A coupling)
   ATP [cytosol] + CoA [cytosol] + H+ [periplasm] + Tetradecenoate (n-C14:1) [periplasm] → AMP [cytosol] + H+ [cytosol] + Diphosphate [cytosol] + Tetradecenoyl-CoA (n-C14:1CoA) [cytosol]
   Genes: WP_086501819.1

78. Fatty-acid-CoA ligase (hexadecanoate transport via vectoral Co-A coupling)
   ATP [cytosol] + CoA [cytosol] + H+ [periplasm] + Hexadecanoate (n-C16:0) [periplasm] → AMP [cytosol] + H+ [cytosol] + Palmitoyl-CoA (n-C16:0CoA) [cytosol] + Diphosphate [cytosol]
   Genes: WP_086501819.1

79. Fatty-acid-CoA thioesterase (hexadecanoate), EC 3.1.2.22
   H2O + Palmitoyl-CoA (n-C16:0CoA) → CoA + H+ + Hexadecanoate (n-C16:0)  (cytosol)
   Genes: WP_086502330.1

80. Fatty-acid-CoA ligase (hexadecenoate transport via vectoral Co-A coupling)
   ATP [cytosol] + CoA [cytosol] + H+ [periplasm] + Hexadecenoate (n-C16:1) [periplasm] → AMP [cytosol] + H+ [cytosol] + Hexadecenoyl-CoA (n-C16:1CoA) [cytosol] + Diphosphate [cytosol]
   Genes: WP_086501819.1

81. Fatty-acid-CoA thioesterase (hexadecenoate)
   H2O + Hexadecenoyl-CoA (n-C16:1CoA) → CoA + H+ + Hexadecenoate (n-C16:1)  (cytosol)
   Genes: WP_086502330.1

82. Fatty-acid-CoA ligase (octadecanoate transport via vectoral Co-A coupling)
   ATP [cytosol] + CoA [cytosol] + H+ [periplasm] + Octadecanoate (n-C18:0) [periplasm] → AMP [cytosol] + H+ [cytosol] + Diphosphate [cytosol] + Stearoyl-CoA (n-C18:0CoA) [cytosol]
   Genes: WP_086501819.1

83. Fatty-acid-CoA ligase (octadecenoate transport via vectoral Co-A coupling)
   ATP [cytosol] + CoA [cytosol] + H+ [periplasm] + Octadecenoate (n-C18:1) [periplasm] → AMP [cytosol] + H+ [cytosol] + Octadecenoyl-CoA (n-C18:1CoA) [cytosol] + Diphosphate [cytosol]
   Genes: WP_086501819.1

84. Fatty-acid-CoA ligase (hexanoate transport via vectoral Co-A coupling)
   ATP [cytosol] + CoA [cytosol] + H+ [periplasm] + Hexanoate (n-C6:0) [periplasm] → AMP [cytosol] + H+ [cytosol] + Hexanoyl-CoA (n-C6:0CoA) [cytosol] + Diphosphate [cytosol]
   Genes: WP_086501819.1

85. Fatty-acid-CoA ligase (octanoate transport via vectoral Co-A coupling)
   ATP [cytosol] + CoA [cytosol] + H+ [periplasm] + Octanoate (n-C8:0) [periplasm] → AMP [cytosol] + H+ [cytosol] + Octanoyl-CoA (n-C8:0CoA) [cytosol] + Diphosphate [cytosol]
   Genes: WP_086501819.1

86. Glucosamine-1-phosphate N-acetyltransferase, EC 2.3.1.157
   Acetyl-CoA + D-Glucosamine 1-phosphate → N-Acetyl-D-glucosamine 1-phosphate + CoA + H+  (cytosol)
   Genes: WP_086502862.1

87. UDP-N-acetylglucosamine diphosphorylase, EC 2.7.7.23
   N-Acetyl-D-glucosamine 1-phosphate + H+ + UTP → Diphosphate + UDP-N-acetyl-D-glucosamine  (cytosol)
   Genes: WP_086502862.1

88. UDP-N-acetylglucosamine 1-carboxyvinyltransferase, EC 2.5.1.7
   Phosphoenolpyruvate + UDP-N-acetyl-D-glucosamine → Phosphate + UDP-N-acetyl-3-O-(1-carboxyvinyl)-D-glucosamine  (cytosol)
   Genes: WP_086500189.1

89. UDP-N-acetylenolpyruvoylglucosamine reductase, EC 1.3.1.98
   H+ + NADPH + UDP-N-acetyl-3-O-(1-carboxyvinyl)-D-glucosamine → NADP+ + UDP-N-acetylmuramate  (cytosol)
   Genes: WP_086501908.1

90. UDP-N-acetylmuramoyl-L-alanine synthetase, EC 6.3.2.8
   L-Alanine + ATP + UDP-N-acetylmuramate → ADP + H+ + Phosphate + UDP-N-acetylmuramoyl-L-alanine  (cytosol)
   Genes: WP_086499180.1

91. UDP-N-acetylmuramoyl-L-alanyl-D-glutamate synthetase, EC 6.3.2.9
   ATP + D-Glutamate + UDP-N-acetylmuramoyl-L-alanine → ADP + H+ + Phosphate + UDP-N-acetylmuramoyl-L-alanyl-D-glutamate  (cytosol)
   Genes: WP_086499185.1

92. UDP-N-acetylmuramoyl-L-alanyl-D-glutamyl-meso-2,6-diaminopimelate synthetase, EC 6.3.2.13
   Meso-2,6-Diaminoheptanedioate + ATP + UDP-N-acetylmuramoyl-L-alanyl-D-glutamate → ADP + H+ + Phosphate + UDP-N-acetylmuramoyl-L-alanyl-D-gamma-glutamyl-meso-2,6-diaminopimelate  (cytosol)
   Genes: WP_086499189.1

93. Alpha-D-glucose cytidylyltransferase, EC 2.7.7.33
   CTP + D-Glucose 1-phosphate + H+ ⇌ Diphosphate + CDP-glucose  (cytosol)
   Genes: WP_086502915.1

94. CDP glucose 4 6 dehydratase, EC 4.2.1.45
   CDP-glucose → H2O + CDP-4-dehydro-6-deoxy-D-glucose  (cytosol)

95. CDP 4 dehydro 6 deoxyglucose reductase
   H+ + NADH + CDP-4-dehydro-6-deoxy-D-glucose → H2O + NAD+ + CDP-4-dehydro-3-6-dideoxy-D-glucose  (cytosol)

96. CDP abequose synthase
   H+ + NADH + CDP-4-dehydro-3-6-dideoxy-D-glucose → NAD+ + CDP-abequose  (cytosol)

97. Abequosyl transferase
   CDP-abequose + Undecaprenyl diphosphate galactose-rhamnose-mannose → CDP + H+ + Undecaprenyl diphosphate galactose-rhamnose-mannose-abequose  (cytosol)

98. O-antigen Acetyl-Transferase
   Acetyl-CoA + Undecaprenyl diphosphate galactose-rhamnose-mannose-abequose → CoA + Undecaprenyl diphosphate galactose-rhamnose-mannose-abequose-acetyl  (cytosol)

99. Glucose-1-phosphate thymidylyltransferase, EC 2.7.7.24
   DTTP + D-Glucose 1-phosphate + H+ → DTDPglucose + Diphosphate  (cytosol)
   Genes: WP_086502326.1 or WP_086502915.1 or WP_086503340.1

100. DTDPglucose 4,6-dehydratase, EC 4.2.1.46
   DTDPglucose → DTDP-4-dehydro-6-deoxy-D-glucose + H2O  (cytosol)
   Genes: WP_086502285.1 or WP_086502626.1 or WP_086502914.1 or WP_086503349.1

101. DTDP-4-dehydrorhamnose 3,5-epimerase, EC 5.1.3.13
   DTDP-4-dehydro-6-deoxy-D-glucose → DTDP-4-dehydro-6-deoxy-L-mannose  (cytosol)
   Genes: WP_086499801.1 or WP_086502912.1

102. DTDP-4-dehydrorhamnose reductase, EC 1.1.1.133
   DTDP-4-dehydro-6-deoxy-L-mannose + H+ + NADPH → DTDP-L-rhamnose + NADP+  (cytosol)
   Genes: WP_086502868.1

103. Rhamnosyl transferase
   DTDP-L-rhamnose + Undecaprenyl diphosphate galactose → DTDP + H+ + Undecaprenyl diphosphate galactose-rhamnose  (cytosol)

104. Mannosyl transferase
   GDP-D-mannose + Undecaprenyl diphosphate galactose-rhamnose → GDP + H+ + Undecaprenyl diphosphate galactose-rhamnose-mannose  (cytosol)

105. UTP-glucose-1-phosphate uridylyltransferase (irreversible), EC 2.7.7.9
   D-Glucose 1-phosphate + H+ + UTP → Diphosphate + UDPglucose  (cytosol)

106. UDPglucose 6-dehydrogenase, EC 1.1.1.22
   H2O + 2 NAD+ + UDPglucose → 3 H+ + 2 NADH + UDP-D-glucuronate  (cytosol)
   Genes: WP_086498371.1

107. Glutamine-fructose-6-phosphate transaminase, EC 2.6.1.16
   D-Fructose 6-phosphate + L-Glutamine → D-Glucosamine 6-phosphate + L-Glutamate  (cytosol)
   Genes: WP_086500938.1

108. Phosphoglucosamine mutase, EC 5.4.2.10
   D-Glucosamine 1-phosphate ⇌ D-Glucosamine 6-phosphate  (cytosol)
   Genes: WP_086498799.1

109. Myo-inositol 1-phosphatase, EC 3.1.3.25
   H2O + 1D-myo-Inositol 1-phosphate → Myo-Inositol + Phosphate  (cytosol)
   Genes: WP_086499757.1

110. Undecaprenyl-diphosphatase
   H2O + Undecaprenyl diphosphate → H+ + Phosphate + Undecaprenyl phosphate  (cytosol)
   Genes: WP_086501351.1

111. Undecaprenol-phosphate galactosephosphotransferase
   2 H+ + Undecaprenyl phosphate + UDPgalactose → UMP + Undecaprenyl diphosphate galactose  (cytosol)

112. Undecaprenyl-diphosphatase (periplasm)
   H2O + Undecaprenyl diphosphate → H+ + Phosphate + Undecaprenyl phosphate  (extracellular space)
   Genes: WP_086501351.1

113. GDP-mannose phyrophosphatase, EC 3.6.1.21
   GDP-D-mannose + H2O → GMP + 2 H+ + D-Mannose 1-phosphate  (cytosol)
   Genes: WP_086502274.1

114. Mannose-1-phosphate guanylyltransferase (GDP), EC 2.7.7.22
   GDP + H+ + D-Mannose 1-phosphate → GDP-D-mannose + Phosphate  (cytosol)
   Genes: WP_086497798.1 or WP_086500380.1 or WP_086503279.1

Genes: WP_086501037.1, WP_086501107.1, WP_086502547.1, WP_086497830.1, WP_086502233.1, WP_086502298.1, WP_086499625.1, WP_086503047.1, WP_086502987.1, WP_086502330.1, WP_086501819.1, WP_086502862.1, WP_086502915.1, WP_086502326.1, WP_086503340.1, WP_086502274.1, WP_086500938.1, WP_086497798.1, WP_086500380.1, WP_086503279.1, WP_086499757.1, WP_086499187.1, WP_086498799.1, WP_086499801.1, WP_086502912.1, WP_086502868.1, WP_086502285.1, WP_086502626.1, WP_086502914.1, WP_086503349.1, WP_086499189.1, WP_086500189.1, WP_086499880.1, WP_086499185.1, WP_086499180.1, WP_086501908.1, WP_086501351.1, WP_086498371.1, WP_086500661.1

Subsystem: Cell Envelope Biosynthesis